Organism: Tetragenococcus halophilus subsp. halophilus. Proteins placed by automatic annotation (unreviewed entries).

Sub-pathway: D-ribose 5-phosphate from D-ribulose 5-phosphate (non-oxidative stage)
Step 1 of 1: ribose-5-phosphate isomerase (EC 5.3.1.6). Genes: rpiA (TEHN7118_0832, A0A2H6CSR1)
  aldehydo-D-ribose 5-phosphate = D-ribulose 5-phosphate [RHEA:14657]

Sub-pathway: D-glyceraldehyde 3-phosphate and beta-D-fructose 6-phosphate from D-ribose 5-phosphate and D-xylulose 5-phosphate (non-oxidative stage)
Step 2 of 3: transaldolase (EC 2.2.1.2). Genes: tal (TEHN7118_0093, A0A2H6CQM3)
  D-sedoheptulose 7-phosphate + D-glyceraldehyde 3-phosphate = D-erythrose 4-phosphate + beta-D-fructose 6-phosphate [RHEA:17053]

Sub-pathway: D-ribulose 5-phosphate from D-glucose 6-phosphate (oxidative stage)
Step 1 of 3: glucose-6-phosphate dehydrogenase (NADP(+)) (EC 1.1.1.49); glucose-6-phosphate dehydrogenase [NAD(P)(+)] (EC 1.1.1.363). Genes: zwf (TEHN7118_0701, A0A2H6CQ15)
  D-glucose 6-phosphate + NADP(+) = 6-phospho-D-glucono-1,5-lactone + NADPH + H(+) [RHEA:15841]
Step 3 of 3: phosphogluconate dehydrogenase (NADP(+)-dependent, decarboxylating) (EC 1.1.1.44). Genes: gnd (TEHN7118_0480, A0A2H6CZJ0)
  6-phospho-D-gluconate + NADP(+) = D-ribulose 5-phosphate + CO2 + NADPH [RHEA:10116]

Pathway: pentose phosphate pathway (carbohydrate degradation) in Tetragenococcus halophilus subsp. halophilus.
